# Efferocytosis - Polyodon spathula (Mississippi paddlefish)
KEGG pathway pspa04148
Organism: Polyodon spathula (Mississippi paddlefish) (Eukaryotes > Animals > Fishes > other Actinopterygii)
Derived from the reference map by orthology, which does not show that the pathway is active here.
Class: Cellular Processes > Transport and catabolism

Interactions and regulation (reference wiring, genes placed by orthology)
Key: -> activation, -| inhibition, => induced expression, =| repressed expression, --- binding, -+- dissociation, ..> indirect effect, -/- lost interaction, ... state change.
121297547 [CASP3]/121320508 [CASP3] -> xkr9
121297547 [CASP3]/121320508 [CASP3] -| atp11a group (atp11a, 121302756 [DRS2], 121302757 [DRS2], 121324170 [DRS2], 121329560 [DRS2], 121295520 [ATP11], 121318857 [ATP11], 121322886 [ATP11], 121326864 [ATP11], 121327563 [ATP11])
xkr9 --- 121300853 [BSG]
xkr9 ... Phosphatidylserine
Phosphatidylserine --- 121320886 [GAS6]/121327976 [GAS6]; adgrb1a/121314654 [ADGRB1]; stab1
121320886 [GAS6]/121327976 [GAS6] --- mertka/121316724 [MERTK]; 121303727 [AXL]/121304836 [AXL]; tyro3/121324299 [TYRO3]
mertka/121316724 [MERTK] -> mapk3 group (mapk3, 121297147 [ERK], 121305215 [ERK], 121307738 [ERK]) (indirect effect)
mapk3 group => 121327167 [PTGS2]/121330673 [PTGS2]; 121297424 [ATP2A] group (121297424 [ATP2A], 121300218 [ATP2A], 121302124 [ATP2A], 121305032 [ATP2A], 121305230 [ATP2A], 121307343 [ATP2A], 121308548 [ATP2A]) (indirect effect)
121327167 [PTGS2]/121330673 [PTGS2] -> Prostaglandin E2 (indirect effect)
Prostaglandin E2 -> 121324944 [PTGER2] group (121324944 [PTGER2], 121330156 [PTGER2], 121299567 [PTGER4], 121301672 [PTGER4], 121318557 [PTGER4], 121326642 [PTGER4], 121331228 [PTGER4])
121324944 [PTGER2] group -> 121322469 [CREB1]/121323571 [CREB1] (indirect effect)
121322469 [CREB1]/121323571 [CREB1] => 121304906 [TGFB1]
121297424 [ATP2A] group -| 121295509 [CAMK2] group (121295509 [CAMK2], 121296837 [CAMK2], 121303013 [CAMK2], 121321778 [CAMK2], 121322582 [CAMK2], 121323838 [CAMK2], 121325571 [CAMK2]) (indirect effect)
121295509 [CAMK2] group phosphorylates mapk13 group (mapk13, mapk11, 121298255 [P38], 121299883 [P38], 121304626 [P38], 121304667 [P38], 121317948 [P38], zgc:171775)
mapk13 group phosphorylates 121299655 [MAPKAPK2]/121304669 [MAPKAPK2]
121299655 [MAPKAPK2]/121304669 [MAPKAPK2] ... alox5a (phosphorylation)
atp11a group --- tmem30b
atp11a group ... Phosphatidylserine
ATP --- p2ry12 group (p2ry12, 121302720 [P2RY2], 121302721 [P2RY6], 121322607 [P2RY12])
UTP --- p2ry12 group
Sphingosine 1-phosphate --- 121294094 [S1PR1]/121327024 [S1PR1]
121294094 [S1PR1]/121327024 [S1PR1] -> nfatc3a group (nfatc3a, 121298029 [NFATC2], 121319225 [NFATC2], 121313331 [NFATC1], 121314840 [NFATC1], 121296107 [NFATC3], 121305251 [NFATC4], 121307363 [NFATC4])
nfatc3a group => hif1al group (hif1al, 121324099 [HIF1A], 121329585 [HIF1A], 121306891 [ARNT])
hif1al group => 121305654 [EPO]/121306469 [EPO]
121305654 [EPO]/121306469 [EPO] --- epor
epor -> jak2b/121303536 [JAK2]
jak2b/121303536 [JAK2] phosphorylates mapk3 group
mapk3 group -> cebpb/121319192 [CEBPB]
cebpb/121319192 [CEBPB] => 121297981 [NR1C3]/121328698 [NR1C3]
121297981 [NR1C3]/121328698 [NR1C3] --- 121309763 [RXRA]/121309765 [RXRA]
121297981 [NR1C3]/121328698 [NR1C3] => mertka/121316724 [MERTK]; 121320886 [GAS6]/121327976 [GAS6]; cd36
121324992 [THBS1] --- cd36
cd36 -> map2k1 group (map2k1, map2k2a, 121294557 [MAP2K1], 121304127 [MAP2K1], 121301294 [MAP2K2]) (indirect effect)
map2k1 group phosphorylates mapk3 group
ano3 group (ano3, 121294714 [ANO3], 121307561 [ANO5], 121329606 [ANO5], 121306490 [ANO7], 121328409 [ANO7]) ... Phosphatidylserine
121301531 [CALR] --- 121308994 [LRP1]; 121309436 [C1QA]
121309436 [C1QA] --- 121308994 [LRP1]; scarf1
121296277 [PECAM1] --- 121296277 [PECAM1]
121296277 [PECAM1] -> 121296520 [PTPN6]/121325953 [PTPN6]
121322193 [ITGAV]/121322994 [ITGAV] --- 121301871 [ITGB3] group (121301871 [ITGB3], 121301945 [ITGB3], 121324050 [ITGB3], 121322383 [ITGB5], 121322926 [ITGB5])
121301871 [ITGB3] group --- 121313706 [PTK2]/121315174 [PTK2]
121313706 [PTK2]/121315174 [PTK2] phosphorylates bcar1/121325511 [BCAR1]
bcar1/121325511 [BCAR1] --- crk/121297140 [CRK]/121299985 [CRK]
crk/121297140 [CRK]/121299985 [CRK] -> 121321739 [DOCK1]/121326054 [DOCK1] (binding/association)
121321739 [DOCK1]/121326054 [DOCK1] -> 121301266 [RAC1]/121330795 [RAC1]
121301266 [RAC1]/121330795 [RAC1] -> abca7/121294859 [ABCA1]/121323314 [ABCA1]
adam17b group (adam17b, adam9b, 121315402 [ADAM17], 121294484 [ADAM10], 121299163 [ADAM10], si:ch1073-396h14.1, 121302351 [ADAM9], 121303217 [ADAM9]) -| mertka/121316724 [MERTK]
121294625 [MEGF10_11] group (121294625 [MEGF10_11], 121299121 [MEGF10_11], 121315584 [MEGF10_11], 121327030 [MEGF10_11]) --- 121309436 [C1QA]
121322407 [RAB5B] --- vps8 group (vps8, vps11, vps18, vps33a, si:ch211-266g18.9, 121320492 [VPS3], 121327844 [VPS3], 121312784 [VPS8], 121322393 [VPS16], 121323280 [VPS16], 121324327 [VPS18])
S-Adenosyl-L-methionine -> 121315581 [DNMT3]/121317469 [DNMT3]
121315581 [DNMT3]/121317469 [DNMT3] -| dusp2 group (dusp2, dusp16, 121294655 [DUSP2S], 121298007 [DUSP2S], 121302069 [DUSP2S], 121304196 [DUSP2S], 121317620 [DUSP2S], 121322330 [DUSP2S], 121325211 [DUSP2S], 121328459 [DUSP2S], 121329950 [DUSP2S]) (indirect effect)
dusp2 group -| mapk3 group
NAD+ -> 121321631 [SIRT1]/121326144 [SIRT1]
121321631 [SIRT1]/121326144 [SIRT1] -> 121294133 [PBX1]/121327074 [PBX1]
121294133 [PBX1]/121327074 [PBX1] => il10/121300208 [IL10]
slc66a1/121322590 [PQLC2] ... L-Arginine
vps11 group (vps11, vps18, vps33a, 121322393 [VPS16], 121323280 [VPS16], 121324327 [VPS18], 121324422 [VPS39], 121330005 [VPS39], 121312777 [VPS41], 121314237 [VPS41]) --- 121298087 [RAB7A] group (121298087 [RAB7A], zgc:100918, si:dkey-13a21.4, 121328802 [RAB7A], 121299462 [RAB7B], 121304645 [RAB7B])
121321984 [LIPA]/121326073 [LIPA] -> 121294502 [NR1H3]/121329926 [NR1H3]/121305895 [NR1H2]; 121299612 [NR1C2] group (121299612 [NR1C2], 121300279 [NR1C2], 121297981 [NR1C3], 121328698 [NR1C3])
121294502 [NR1H3]/121329926 [NR1H3]/121305895 [NR1H2] => abca7/121294859 [ABCA1]/121323314 [ABCA1]; 121304906 [TGFB1]
pla2g15/121296299 [LYPLA3] -> 121299612 [NR1C2] group

Genes
121296589: cytochrome b-c1 complex subunit Rieske, mitochondrial-like [K00411; EC 7.1.1.8]
121326162: cytochrome b-c1 complex subunit Rieske, mitochondrial-like [K00411; EC 7.1.1.8]
alox5a (121325182): polyunsaturated fatty acid 5-lipoxygenase [K00461; EC 1.13.11.34]
121321984: lysosomal acid lipase/cholesteryl ester hydrolase-like [K01052; EC 3.1.1.13]
121326073: lysosomal acid lipase/cholesteryl ester hydrolase-like [K01052; EC 3.1.1.13]
121308504: caspase-1-like [K01370; EC 3.4.22.36]
arg1 (121315665): arginase-1 isoform X1 [K01476; EC 3.5.3.1]
121324640: arginase, non-hepatic 1-like isoform X1 [K01476; EC 3.5.3.1]
121330120: arginase, non-hepatic 1-like [K01476; EC 3.5.3.1]
121307313: antizyme inhibitor 2-like isoform X1 [K01581; EC 4.1.1.17]
121315512: ornithine decarboxylase-like [K01581; EC 4.1.1.17]
121317528: ornithine decarboxylase-like [K01581; EC 4.1.1.17]
121297547: caspase-3-like isoform X1 [K02187; EC 3.4.22.56]
121320508: caspase-3-like [K02187; EC 3.4.22.56]
panx1a (121302847): pannexin-1a isoform X1 [K03443]
121309436: complement C1q subcomponent subunit A [K03986]
121324944: prostaglandin E2 receptor EP2 subtype-like [K04259]
121330156: prostaglandin E2 receptor EP2 subtype-like [K04259]
121299567: prostaglandin E2 receptor EP4 subtype-like [K04261]
121301672: prostaglandin E2 receptor EP4 subtype-like [K04261]
121318557: prostaglandin E2 receptor EP4 subtype-like [K04261]
121326642: prostaglandin E2 receptor EP4 subtype-like [K04261]
121331228: prostaglandin E2 receptor EP4 subtype-like [K04261]
121302720: P2Y purinoceptor 2-like [K04269]
121302721: P2Y purinoceptor 3 [K04272]
121294094: sphingosine 1-phosphate receptor 1-like [K04288]
121327024: sphingosine 1-phosphate receptor 1-like [K04288]
121322607: P2Y purinoceptor 12-like [K04298]
p2ry12 (121326910): P2Y purinoceptor 12 [K04298]
121294557: dual specificity mitogen-activated protein kinase kinase 1-like [K04368; EC 2.7.12.2]
map2k1 (121298929): dual specificity mitogen-activated protein kinase kinase 1 [K04368; EC 2.7.12.2]
121304127: dual specificity mitogen-activated protein kinase kinase 1-like [K04368; EC 2.7.12.2]
map2k2a (121300828): dual specificity mitogen-activated protein kinase kinase 2a [K04369; EC 2.7.12.2]
121301294: dual specificity mitogen-activated protein kinase kinase 2 [K04369; EC 2.7.12.2]
121297147: mitogen-activated protein kinase 1-like [K04371; EC 2.7.11.24]
121305215: mitogen-activated protein kinase 1-like [K04371; EC 2.7.11.24]
mapk3 (121306857): mitogen-activated protein kinase 3 isoform X1 [K04371; EC 2.7.11.24]
121307738: mitogen-activated protein kinase 1 [K04371; EC 2.7.11.24]
121301266: Ras-related C3 botulinum toxin substrate 1 [K04392]
121330795: Ras-related C3 botulinum toxin substrate 1 [K04392]
121302301: caspase-7-like [K04397; EC 3.4.22.60]
121303085: caspase-7-like [K04397; EC 3.4.22.60]
121320517: caspase-3-like [K04397; EC 3.4.22.60]
121322130: caspase-7-like [K04397; EC 3.4.22.60]
casp7 (121326143): caspase-7 isoform X1 [K04397; EC 3.4.22.60]
121297140: C-crk adapter molecule crk [K04438]
121299985: C-crk adapter molecule crk [K04438]
crk (121308658): adapter molecule crk isoform X1 [K04438]
121298255: mitogen-activated protein kinase 14A-like isoform X1 [K04441; EC 2.7.11.24]
mapk13 (121299882): mitogen-activated protein kinase 13 isoform X1 [K04441; EC 2.7.11.24]
121299883: mitogen-activated protein kinase 14A isoform X1 [K04441; EC 2.7.11.24]
121304626: mitogen-activated protein kinase 14A isoform X1 [K04441; EC 2.7.11.24]
121304667: mitogen-activated protein kinase 13-like [K04441; EC 2.7.11.24]
121317948: mitogen-activated protein kinase 12-like isoform X1 [K04441; EC 2.7.11.24]
mapk11 (121317949): mitogen-activated protein kinase 11 [K04441; EC 2.7.11.24]
zgc:171775 (121328667): STKc_p38 domain-containing protein [K04441; EC 2.7.11.24]
121299655: MAP kinase-activated protein kinase 2 [K04443; EC 2.7.11.1]
121304669: MAP kinase-activated protein kinase 2 [K04443; EC 2.7.11.1]
121313331: nuclear factor of activated T-cells, cytoplasmic 1-like isoform X1 [K04446]
121314840: nuclear factor of activated T-cells, cytoplasmic 1-like isoform X1 [K04446]
121303536: tyrosine-protein kinase JAK2-like [K04447; EC 2.7.10.2]
jak2b (121319776): tyrosine-protein kinase JAK2 [K04447; EC 2.7.10.2]
121294655: dual specificity protein phosphatase 8-like isoform X1 [K04459; EC 3.1.3.16, 3.1.3.48]
121298007: dual specificity protein phosphatase 7-like [K04459; EC 3.1.3.16, 3.1.3.48]
121302069: dual specificity protein phosphatase 2-like [K04459; EC 3.1.3.16, 3.1.3.48]
dusp2 (121303208): dual specificity protein phosphatase 2 [K04459; EC 3.1.3.16, 3.1.3.48]
121304196: LOW QUALITY PROTEIN: dual specificity protein phosphatase 4-like [K04459; EC 3.1.3.16, 3.1.3.48]
121317620: dual specificity protein phosphatase 4-like [K04459; EC 3.1.3.16, 3.1.3.48]
dusp16 (121318532): dual specificity protein phosphatase 16 [K04459; EC 3.1.3.16, 3.1.3.48]
121322330: dual specificity protein phosphatase 5-like [K04459; EC 3.1.3.16, 3.1.3.48]
121325211: dual specificity protein phosphatase 5-like [K04459; EC 3.1.3.16, 3.1.3.48]
121328459: dual specificity protein phosphatase 7-like isoform X1 [K04459; EC 3.1.3.16, 3.1.3.48]
121329950: dual specificity protein phosphatase 8-like isoform X1 [K04459; EC 3.1.3.16, 3.1.3.48]
121299612: peroxisome proliferator-activated receptor delta-like isoform X1 [K04504]
121300279: peroxisome proliferator-activated receptor delta-like isoform X1 [K04504]
121295509: calcium/calmodulin-dependent protein kinase type II subunit delta isoform X1 [K04515; EC 2.7.11.17]
121296837: calcium/calmodulin-dependent protein kinase type II subunit alpha isoform X1 [K04515; EC 2.7.11.17]
121303013: calcium/calmodulin-dependent protein kinase type II subunit beta-like [K04515; EC 2.7.11.17]
121321778: calcium/calmodulin-dependent protein kinase type II subunit gamma-like isoform X1 [K04515; EC 2.7.11.17]
121322582: calcium/calmodulin-dependent protein kinase type II delta 1 chain isoform X1 [K04515; EC 2.7.11.17]
121323838: calcium/calmodulin-dependent protein kinase type II subunit alpha-like [K04515; EC 2.7.11.17]
121325571: calcium/calmodulin-dependent protein kinase type II subunit gamma isoform X1 [K04515; EC 2.7.11.17]
121308994: low-density lipoprotein receptor-related protein 1 (alpha-2-macroglobulin receptor) [K04550]
adgrb1a (121312991): adhesion G protein-coupled receptor B1 isoform X1 [K04596]
121314654: adhesion G protein-coupled receptor B1-like isoform X1 [K04596]
121296560: sphingosine kinase 1 [K04718; EC 2.7.1.91]
sphk2 (121302056): sphingosine kinase 2 [K04718; EC 2.7.1.91]
epor (121310198): erythropoietin receptor [K05079]
121303727: tyrosine-protein kinase receptor UFO-like isoform X1 [K05115; EC 2.7.10.1]
121304836: LOW QUALITY PROTEIN: tyrosine-protein kinase receptor UFO-like [K05115; EC 2.7.10.1]
121324299: LOW QUALITY PROTEIN: tyrosine-protein kinase receptor TYRO3-like [K05116; EC 2.7.10.1]
tyro3 (121329700): tyrosine-protein kinase receptor TYRO3 [K05116; EC 2.7.10.1]
mertka (121315648): tyrosine-protein kinase Mer [K05117; EC 2.7.10.1]
121316724: tyrosine-protein kinase Mer-like [K05117; EC 2.7.10.1]
121305654: erythropoietin-like [K05437]
121306469: erythropoietin-like [K05437]
121300208: interleukin-10-like [K05443]
il10 (121304658): interleukin-10 [K05443]
121320886: growth arrest-specific protein 6-like [K05464]
121327976: growth arrest-specific protein 6-like [K05464]
121294859: phospholipid-transporting ATPase ABCA1-like [K05641]
abca7 (121301158): phospholipid-transporting ATPase ABCA1 isoform X1 [K05641]
121323314: phospholipid-transporting ATPase ABCA1-like [K05641]
121296520: tyrosine-protein phosphatase non-receptor type 6-like [K05697; EC 3.1.3.48]
121325953: tyrosine-protein phosphatase non-receptor type 6-like isoform X1 [K05697; EC 3.1.3.48]
121313706: focal adhesion kinase 1-like isoform X1 [K05725; EC 2.7.10.2]
121315174: focal adhesion kinase 1 isoform X1 [K05725; EC 2.7.10.2]
bcar1 (121296232): breast cancer anti-estrogen resistance protein 1 isoform X1 [K05726]
121325511: breast cancer anti-estrogen resistance protein 1-like isoform X1 [K05726]
121297424: sarcoplasmic/endoplasmic reticulum calcium ATPase 2-like [K05853; EC 7.2.2.10]
121300218: sarcoplasmic/endoplasmic reticulum calcium ATPase 2 isoform X1 [K05853; EC 7.2.2.10]
121302124: sarcoplasmic/endoplasmic reticulum calcium ATPase 2-like [K05853; EC 7.2.2.10]
121305032: sarcoplasmic/endoplasmic reticulum calcium ATPase 1-like [K05853; EC 7.2.2.10]
121305230: sarcoplasmic/endoplasmic reticulum calcium ATPase 1 isoform X1 [K05853; EC 7.2.2.10]
121307343: sarcoplasmic/endoplasmic reticulum calcium ATPase 1-like isoform X1 [K05853; EC 7.2.2.10]
121308548: sarcoplasmic/endoplasmic reticulum calcium ATPase 3-like [K05853; EC 7.2.2.10]
121322469: cyclic AMP-responsive element-binding protein 1-like isoform X1 [K05870]
121323571: cyclic AMP-responsive element-binding protein 1 isoform X1 [K05870]
121315402: disintegrin and metalloproteinase domain-containing protein 17-like isoform X1 [K06059; EC 3.4.24.86]
adam17b (121317536): disintegrin and metalloproteinase domain-containing protein 17 [K06059; EC 3.4.24.86]
121296299: phospholipase A2 group XV-like isoform X1 [K06129; EC 3.1.1.5]
pla2g15 (121325795): group XV phospholipase A2 isoform X1 [K06129; EC 3.1.1.5]
cd36 (121319743): CD36 antigen [K06259]
121296277: platelet/endothelial cell adhesion molecule [K06471]
121322193: integrin alpha-V-like [K06487]
121322994: integrin alpha-V-like [K06487]
121301871: integrin beta-3-like [K06493]
121301945: integrin beta-3-like [K06493]
121324050: integrin beta-3-like isoform X1 [K06493]
121300853: basigin-like [K06535]
121322383: integrin beta-5-like [K06588]
121322926: integrin beta-5-like [K06588]
121294484: disintegrin and metalloproteinase domain-containing protein 10-like isoform X1 [K06704; EC 3.4.24.81]
121299163: disintegrin and metalloproteinase domain-containing protein 10-like isoform X1 [K06704; EC 3.4.24.81]
si:ch1073-396h14.1 (121300696): disintegrin and metalloproteinase domain-containing protein 10 isoform X1 [K06704; EC 3.4.24.81]
121302351: disintegrin and metalloproteinase domain-containing protein 9 [K06834; EC 3.4.24.-]
121303217: disintegrin and metalloproteinase domain-containing protein 9 [K06834; EC 3.4.24.-]
adam9b (121321749): disintegrin and metalloproteinase domain-containing protein 9 [K06834; EC 3.4.24.-]
121296985: tyrosine-protein phosphatase non-receptor type 11-like [K07293; EC 3.1.3.48]
121299572: tyrosine-protein phosphatase non-receptor type 11 [K07293; EC 3.1.3.48]
121328588: tyrosine-protein phosphatase non-receptor type 11-like isoform X1 [K07293; EC 3.1.3.48]
121329018: tyrosine-protein phosphatase non-receptor type 11-like isoform X1 [K07293; EC 3.1.3.48]
slc2a1c (121325364): solute carrier family 2, facilitated glucose transporter member 1 [K07299]
121329043: solute carrier family 2, facilitated glucose transporter member 1-like [K07299]
121329226: solute carrier family 2, facilitated glucose transporter member 1-like [K07299]
121309713: Ras-related protein Rab-14 [K07881]
121322407: ras-related protein Rab-5B-like [K07888]
121298087: ras-related protein rab7-like [K07897; EC 3.6.5.2]
zgc:100918 (121305510): ras-related protein Rab-7a isoform X1 [K07897; EC 3.6.5.2]
si:dkey-13a21.4 (121305519): ras-related protein Rab-7a [K07897; EC 3.6.5.2]
121328802: ras-related protein rab7 [K07897; EC 3.6.5.2]
121299462: ras-related protein Rab-7b-like [K07898]
121304645: ras-related protein Rab-7b-like [K07898]
121322125: Ras-related protein Rab-17 [K07909]
121301531: calreticulin-like [K08057]
121299849: monocarboxylate transporter 1-like [K08179]
121299879: monocarboxylate transporter 1-like [K08179]
hif1al (121304935): hypoxia inducible factor 1 subunit alpha, like [K08268]
121324099: hypoxia-inducible factor 1-alpha-like isoform X1 [K08268]
121329585: hypoxia-inducible factor 1-alpha-like [K08268]
si:dkey-165a24.9 (121305579): G-protein coupled receptor 4 [K08426]
121324496: probable G-protein coupled receptor 132 isoform X1 [K08426]
121329861: probable G-protein coupled receptor 132 [K08426]
121309763: retinoic acid receptor RXR-alpha-B-like [K08524]
121309765: retinoic acid receptor RXR-alpha-A isoform X1 [K08524]
121297981: peroxisome proliferator-activated receptor gamma-like [K08530]
121328698: peroxisome proliferator-activated receptor gamma-like [K08530]
121305895: oxysterols receptor LXR-beta-like [K08535]
121294502: oxysterols receptor LXR-alpha-like isoform X1 [K08536]
121329926: oxysterols receptor LXR-alpha-like [K08536]
121294487: carnitine O-palmitoyltransferase 1, liver isoform-like isoform X1 [K08765; EC 2.3.1.21]
121305881: carnitine O-palmitoyltransferase 1, liver isoform-like [K08765; EC 2.3.1.21]
121318209: carnitine O-palmitoyltransferase 1, liver isoform-like isoform X1 [K08765; EC 2.3.1.21]
121319925: carnitine O-palmitoyltransferase 1, liver isoform-like isoform X1 [K08765; EC 2.3.1.21]
121329718: carnitine O-palmitoyltransferase 1, liver isoform-like isoform X1 [K08765; EC 2.3.1.21]
121306891: aryl hydrocarbon receptor nuclear translocator-like isoform X1 [K09097]
121294133: pre-B-cell leukemia transcription factor 1 isoform X1 [K09355]
121327074: pre-B-cell leukemia transcription factor 1-like [K09355]
cebpb (121297910): CCAAT\/enhancer-binding protein beta [K10048]
121319192: CCAAT\/enhancer-binding protein beta-like [K10048]
121302508: cholesterol 25-hydroxylase-like protein [K10223; EC 1.14.99.38]
121303173: cholesterol 25-hydroxylase-like protein [K10223; EC 1.14.99.38]
121322034: cholesterol 25-hydroxylase-like protein [K10223; EC 1.14.99.38]
ch25h (121325861): cholesterol 25-hydroxylase-like protein [K10223; EC 1.14.99.38]
121327316: cholesterol 25-hydroxylase-like protein 2 [K10223; EC 1.14.99.38]
121328677: cholesterol 25-hydroxylase-like protein 2 [K10223; EC 1.14.99.38]
121330015: cholesterol 25-hydroxylase-like protein 2 [K10223; EC 1.14.99.38]
121330075: cholesterol 25-hydroxylase-like protein 2 [K10223; EC 1.14.99.38]
121321631: NAD-dependent protein deacetylase sirtuin-1-like [K11411; EC 2.3.1.286]
121326144: NAD-dependent protein deacetylase sirtuin-1-like [K11411; EC 2.3.1.286]
121327167: prostaglandin G/H synthase 2-like [K11987; EC 1.14.99.1]
121330673: prostaglandin G/H synthase 2-like [K11987; EC 1.14.99.1]
si:ch211-195b13.1 (121308260): STKc_SGK domain-containing protein isoform X1 [K13302; EC 2.7.11.1]
121315862: serine/threonine-protein kinase Sgk1 isoform X1 [K13302; EC 2.7.11.1]
121316985: serine/threonine-protein kinase Sgk1-like isoform X1 [K13302; EC 2.7.11.1]
121304906: transforming growth factor beta-1 proprotein-like [K13375]
121321739: dedicator of cytokinesis protein 1 isoform X1 [K13708]
121326054: LOW QUALITY PROTEIN: dedicator of cytokinesis protein 1-like [K13708]
121302756: phospholipid-transporting ATPase IB-like isoform X1 [K14802; EC 7.6.2.1]
121302757: phospholipid-transporting ATPase IB-like [K14802; EC 7.6.2.1]
121324170: phospholipid-transporting ATPase IA [K14802; EC 7.6.2.1]
121329560: phospholipid-transporting ATPase IA-like isoform X1 [K14802; EC 7.6.2.1]
pla2g6 (121306129): 85/88 kDa calcium-independent phospholipase A2 isoform X1 [K16343; EC 3.1.1.4]
121324992: thrombospondin-1-like [K16857]
121298029: nuclear factor of activated T-cells, cytoplasmic 2-like isoform X1 [K17332]
121319225: nuclear factor of activated T-cells, cytoplasmic 2-like isoform X1 [K17332]
121296107: nuclear factor of activated T-cells, cytoplasmic 3-like isoform X1 [K17333]
nfatc3a (121325632): nuclear factor of activated T-cells, cytoplasmic 3 isoform X1 [K17333]
121305251: nuclear factor of activated T-cells, cytoplasmic 4-like [K17334]
121307363: nuclear factor of activated T-cells, cytoplasmic 4-like isoform X1 [K17334]
121315581: DNA (cytosine-5)-methyltransferase 3A-like isoform X1 [K17398; EC 2.1.1.37]
121317469: DNA (cytosine-5)-methyltransferase 3A isoform X1 [K17398; EC 2.1.1.37]
stab1 (121328591): stabilin-1 [K19020]
121307561: anoctamin-5-like isoform X1 [K19480]
121329606: anoctamin-5-like [K19480]
121294714: anoctamin-3 [K19498]
ano3 (121330187): anoctamin-3 [K19498]
121306490: anoctamin-7-like isoform X1 [K19501]
121328409: anoctamin-7-like isoform X1 [K19501]
si:ch211-266g18.9 (121317584): vacuolar protein sorting-associated protein 3 [K20177]
121320492: vacuolar protein sorting-associated protein 3 [K20177]
121327844: vacuolar protein sorting-associated protein 3 [K20177]
121312784: vacuolar protein sorting-associated protein 8 [K20178]
vps8 (121322873): vacuolar protein sorting-associated protein 8 [K20178]
vps11 (121309414): vacuolar protein sorting-associated protein 11 homolog [K20179]
121322393: vacuolar protein sorting-associated protein 16 homolog [K20180]
121323280: vacuolar protein sorting-associated protein 16 homolog [K20180]
121324327: vacuolar protein sorting-associated protein 18 homolog isoform X1 [K20181]
vps18 (121330055): vacuolar protein sorting-associated protein 18 homolog [K20181]
vps33a (121297450): vacuolar protein sorting-associated protein 33A [K20182]
121324422: vam6/Vps39-like protein isoform X1 [K20183]
121330005: vam6/Vps39-like protein isoform X1 [K20183]
121312777: vacuolar protein sorting-associated protein 41 homolog isoform X1 [K20184]
121314237: vacuolar protein sorting-associated protein 41 homolog isoform X1 [K20184]
slc66a1 (121318975): lysosomal amino acid transporter 1 homolog [K23678]
121322590: lysosomal amino acid transporter 1 homolog [K23678]
121294625: multiple epidermal growth factor-like domains protein 11 [K24068]
121299121: multiple epidermal growth factor-like domains protein 11 [K24068]
121315584: LOW QUALITY PROTEIN: multiple epidermal growth factor-like domains protein 10 [K24068]
121327030: multiple epidermal growth factor-like domains protein 10 [K24068]
scarf1 (121308614): scavenger receptor class F member 1 [K24318]
xkr9 (121308629): XK-related protein 9 [K26814]
121295520: phospholipid-transporting ATPase 11C-like isoform X1 [K26934; EC 7.6.2.1]
121318857: phospholipid-transporting ATPase 11C-like isoform X1 [K26934; EC 7.6.2.1]
atp11a (121320819): phospholipid-transporting ATPase IH isoform X1 [K26934; EC 7.6.2.1]
121322886: phospholipid-transporting ATPase IF-like isoform X1 [K26934; EC 7.6.2.1]
121326864: phospholipid-transporting ATPase IF-like isoform X1 [K26934; EC 7.6.2.1]
121327563: phospholipid-transporting ATPase IH-like isoform X1 [K26934; EC 7.6.2.1]
tmem30b (121308234): cell cycle control protein 50B [K26935]
